MapMan bin: Lipid metabolism > glycerolipid biosynthesis > cardiolipin
Species: Selaginella moellendorffii
Database: MapMan bin assignment (PLAZA 5.0)
Identifier: 5.2.8
Parent bin: Lipid metabolism > glycerolipid biosynthesis
Child terms with annotated genes: Lipid metabolism > glycerolipid biosynthesis > cardiolipin > cardiolipin synthase (1); Lipid metabolism > glycerolipid biosynthesis > cardiolipin > cardiolipin deacylase (1)

Lipid metabolism > glycerolipid biosynthesis > cardiolipin > cardiolipin synthase (1):
SMO356G0510

Lipid metabolism > glycerolipid biosynthesis > cardiolipin > cardiolipin deacylase (1):
- SMO266G0010
